Organism: Quercus lobata
Source: MapMan bin assignment (PLAZA 5.0)

Genes assigned to this bin (1):
- QL10p013938

MapMan bin: Cellular respiration > oxidative phosphorylation > cytochrome c oxidase complex > accessory assembly components > component COX14
Identifier: 2.4.5.2.2
Parent bin: Cellular respiration > oxidative phosphorylation > cytochrome c oxidase complex > accessory assembly components
